choline biosynthesis III in Minicystis rosea
Subsystem of Minicystis-rosea (paromita98/RECONSTRUCTION-OF-GENOME-SCALE-METABOLIC-MODEL), a genome-scale metabolic model of Minicystis rosea. It holds 9 reactions.

1. CTP:choline-phosphate cytidylyltransferase, EC 2.7.7.15
   CTP + Phosphocholine <=> PPi + CDPcholine  (cytosol)
   KEGG R01890; MetaNetX MNXR96686

2. CDP-choline:1,2-diacyl-sn-glycerol cholinephosphotransferase, EC 2.7.8.2, 2.7.8.16
   CDPcholine + 1,2-Diacyl-sn-glycerol => H+ + CMP + Lecithin  (cytosol)
   KEGG R01321; MetaNetX MNXR106923

3. Phosphatidylcholine phosphatidohydrolase, EC 3.1.4.4
   H2O + Lecithin <=> Choline + 1,2-diacyl-sn-glycerol 3-phosphate  (cytosol)
   KEGG R01310; MetaNetX MNXR106916

4. CDP-choline:1-alkyl-2-acetylglycerol cholinephosphotransferase, EC 2.7.8.2, 2.7.8.16
   CDPcholine + 1-Alkyl-2-acetyl-sn-glycerol <=> H+ + CMP + 2-Acetyl-1-alkyl-sn-glycero-3-phosphocholine  (cytosol)
   KEGG R04321; MetaNetX MNXR108810

5. rxn07266, EC 2.7.8.2, 2.7.8.16
   CDPcholine + 1-Alkyl-2-acylglycerol <=> H+ + CMP + 1-Radyl-2-acyl-sn-glycero-3-phosphocholine  (cytosol)
   MetaNetX MNXR95531

6. CTP:choline-phosphate cytidylyltransferase, EC 2.7.7.15
   CTP + 2-Trimethylaminoethylphosphonate <=> PPi + CMP-2-trimethylaminoethylphosphonate  (cytosol)
   KEGG R02590; MetaNetX MNXR107600

7. CMP-N-trimethyl-2-aminoethylphosphonate:1,2-diacylglycerol cholinephosphotransferase, EC 2.7.8.2, 2.7.8.16
   CMP-2-trimethylaminoethylphosphonate + 1,2-Diacyl-sn-glycerol <=> H+ + CMP + Diacylglyceryl-2-trimethylaminoethylphosphonate  (cytosol)
   KEGG R04922; MetaNetX MNXR109221

8. Phosphatidylethanolamine phosphatidohydrolase, EC 3.1.4.4
   H+ + H2O + Phosphatidylethanolamine => Aminoethanol + 1,2-diacyl-sn-glycerol 3-phosphate  (cytosol)
   KEGG R02051; MetaNetX MNXR107288

9. rxn07262, EC 3.1.4.4
   H+ + H2O + Plasmenylethanolamine => Aminoethanol + 2-Acyl-1-(1-alkenyl)-sn-glycero-3-phosphate  (cytosol)
   KEGG R07385; MetaNetX MNXR111042